Organism: Choiromyces venosus 120613-1. Proteins placed by automatic annotation (unreviewed entries).

Sub-pathway: dehydro-D-arabinono-1,4-lactone from D-arabinose
Step 2 of 2: D-arabinono-1,4-lactone oxidase (EC 1.1.3.37). Genes: L873DRAFT_1660998 (A0A3N4K9P7)
  D-arabinono-1,4-lactone + O2 = dehydro-D-arabinono-1,4-lactone + H2O2 + H(+) [RHEA:23756]

Pathway: D-erythroascorbate biosynthesis (cofactor biosynthesis) in Choiromyces venosus 120613-1.
